Pathway: Folate biosynthesis - Dickeya chrysanthemi
KEGG pathway dze00790
Organism: Dickeya chrysanthemi (Prokaryotes > Bacteria > Enterobacteria > Dickeya)
The steps and any description are KEGG's general ones. This genome's genes are matched to them by orthology.
Only part of this genome's gene assignments is listed here.
Class: Metabolism > Metabolism of cofactors and vitamins

PreQ1 biosynthesis, GTP => 7-Aminomethyl-7-deazaguanine (module M00988, complete in this genome):
Step 1: GTP => Formamidopyrimidine nucleoside triphosphate. Reaction R00428.
Step 2: Formamidopyrimidine nucleoside triphosphate => 2,5-Diaminopyrimidine nucleoside triphosphate. Reaction R05046.
Step 3: 2,5-Diaminopyrimidine nucleoside triphosphate => 2,5-Diamino-6-(5'-triphosphoryl-3',4'-trihydroxy-2'-oxopentyl)-amino-4-oxopyrimidine. Reaction R05048.
Step 4: 2,5-Diamino-6-(5'-triphosphoryl-3',4'-trihydroxy-2'-oxopentyl)-amino-4-oxopyrimidine => 7,8-Dihydroneopterin 3'-triphosphate. Reaction R04639.
Step 5: 7,8-Dihydroneopterin 3'-triphosphate => 6-Carboxy-5,6,7,8-tetrahydropterin. 7,8-Dihydroneopterin 3'-triphosphate + H2O <=> 6-Carboxy-5,6,7,8-tetrahydropterin + Acetaldehyde + Triphosphate (R09959, EC 4.1.2.50). Catalysed by 6-pyruvoyltetrahydropterin/6-carboxytetrahydropterin synthase: Dd1591_0823.
Step 6: 6-Carboxy-5,6,7,8-tetrahydropterin => 7-Carboxy-7-carbaguanine. 6-Carboxy-5,6,7,8-tetrahydropterin <=> 7-Carboxy-7-carbaguanine + Ammonia (R10002, EC 4.3.99.3). Catalysed by 7-carboxy-7-deazaguanine synthase: Dd1591_0822.
Step 7: 7-Carboxy-7-carbaguanine => 7-Cyano-7-carbaguanine. 2 ATP + Ammonia + 7-Carboxy-7-carbaguanine <=> 2 AMP + 2 Diphosphate + 7-Cyano-7-carbaguanine (R09978, EC 6.3.4.20). Catalysed by 7-cyano-7-deazaguanine synthase: Dd1591_3062.
Step 8: 7-Cyano-7-carbaguanine => 7-Aminomethyl-7-carbaguanine. 7-Aminomethyl-7-carbaguanine + 2 NADP+ <=> 7-Cyano-7-carbaguanine + 2 NADPH + 2 H+ (R07605, EC 1.7.1.13). Catalysed by 7-cyano-7-deazaguanine reductase: Dd1591_3235.

Further reactions:
GTP => 2,5-Diamino-6-(5-phospho-D-ribosylamino)pyrimidin-4(3H)-one. GTP + 4 H2O <=> Formate + 2,5-Diamino-6-(5-phospho-D-ribosylamino)pyrimidin-4(3H)-one + 2 Orthophosphate (R00425, EC 3.5.4.25). Catalysed by GTP cyclohydrolase II: Dd1591_1732.
7,8-Dihydroneopterin 3'-triphosphate => 6-Pyruvoyltetrahydropterin. 7,8-Dihydroneopterin 3'-triphosphate <=> 6-Pyruvoyltetrahydropterin + Triphosphate (R04286, EC 4.2.3.12). Catalysed by 6-pyruvoyltetrahydropterin/6-carboxytetrahydropterin synthase: Dd1591_0823.
Molybdopterin => Adenylated molybdopterin. ATP + Molybdopterin <=> Diphosphate + Adenylated molybdopterin (R09726, EC 2.7.7.75). Catalysed by molybdopterin adenylyltransferase: Dd1591_0539.

Modules complete in this genome:
PreQ1 biosynthesis, GTP => 7-Aminomethyl-7-deazaguanine (M00988)
